A KEGG organism pathway
Organism: Bartonella grahamii (Prokaryotes > Bacteria > Alphaproteobacteria > Bartonella)
Derived from the reference map by orthology, which does not show that the pathway is active here.

Reactions:
* Chloroacetaldehyde => Chloroacetic acid. Chloroacetaldehyde + NAD+ + H2O <=> Chloroacetic acid + NADH + H+ (R05286, EC 1.2.1.3). Catalysed by aldehyde dehydrogenase (NAD+): aldA (Bgr_03900).
* trans-3-Chloroallyl aldehyde => trans-3-Chloroacrylic acid. trans-3-Chloroallyl aldehyde + H2O <=> trans-3-Chloroacrylic acid + 2 H+ (R05237, EC 1.2.1.3). Catalysed by aldehyde dehydrogenase (NAD+): aldA.
* cis-3-Chloroallyl aldehyde => cis-3-Chloroacrylic acid. cis-3-Chloroallyl aldehyde + H2O <=> cis-3-Chloroacrylic acid + 2 H+ (R05238, EC 1.2.1.3). Catalysed by aldehyde dehydrogenase (NAD+): aldA.

Name of this pathway: Chloroalkane and chloroalkene degradation - Bartonella grahamii
KEGG pathway bgr00625
Class: Metabolism > Xenobiotics biodegradation and metabolism
